purine ribonucleosides degradation to ribose-1-phosphate

Organism: Streptococcus pneumoniae TIGR4
Source: SPNE170187Cyc 17.0 (computationally predicted pathway/genome database)

Identifier: PWY0-1296
Pathway class: Purine Nucleotides Degradation
Linked pathways: D-ribose 5-phosphate -> pentose phosphate pathway (non-oxidative branch)
Evidence: computational

Reactions in order:
1. H2O + adenosine => ammonia + inosine (EC 3.5.4.4; ADENODEAMIN-RXN)
   no enzyme is linked to this step in the database
2. inosine + phosphate => hypoxanthine + α-D-ribose-1-phosphate (EC 2.4.2.1; INOPHOSPHOR-RXN)
   enzyme: purine nucleoside phosphorylase, encoded by SP_0831; located in cytoplasm
3. xanthosine + phosphate => α-D-ribose-1-phosphate + xanthine (EC 2.4.2.1; XANTHOSINEPHOSPHORY-RXN)
   enzyme: purine nucleoside phosphorylase, encoded by deoD (SP_0835), SP_0831; located in cytoplasm
4. guanosine + phosphate => guanine + α-D-ribose-1-phosphate (EC 2.4.2.15, 2.4.2.1; RXN0-5199)
   enzyme: purine nucleoside phosphorylase, encoded by SP_0831; located in cytoplasm
   follows step 2
5. adenosine + phosphate <=> adenine + α-D-ribose-1-phosphate (EC 2.4.2.1; ADENPHOSPHOR-RXN)
   enzyme: purine nucleoside phosphorylase, encoded by deoD (SP_0835), SP_0831; located in cytoplasm
   follows step 2, 3

Genes (2): SP_0831, deoD
